GMP biosynthesis in Aegotheles bennettii

Class: Purine metabolism. Proteins placed by automatic annotation (unreviewed entries).

Sub-pathway: GMP from XMP (L-Gln route)
Step 1 of 1: GMP synthase (glutamine-hydrolyzing) (EC 6.3.5.2). Genes: Gmps (AEGBEN_R01841, A0A7K6UGE3)
  XMP + L-glutamine + ATP + H2O = GMP + L-glutamate + AMP + diphosphate + 2 H(+) [RHEA:11680]
